1,6-anhydro-N-acetylmuramate degradation in Paraglaciecola hydrolytica

Class: Amino-sugar metabolism. Proteins placed by automatic annotation (unreviewed entries).

Member: anhydro-N-acetylmuramic acid kinase (EC 2.7.1.170). Genes: anmK (AX660_14095, A0A136A209)
  1,6-anhydro-N-acetyl-beta-muramate + ATP + H2O = N-acetyl-D-muramate 6-phosphate + ADP + H(+) [RHEA:24952]
Member: N-acetylmuramic acid 6-phosphate etherase (EC 4.2.1.126). Genes: murQ (AX660_08655, A0A136A4B0)
  N-acetyl-D-muramate 6-phosphate + H2O = N-acetyl-D-glucosamine 6-phosphate + (R)-lactate [RHEA:26410]
